# Sulfur metabolism - Janibacter cremeus
KEGG pathway jcr00920
Organism: Janibacter cremeus (Prokaryotes > Bacteria > Actinomycetota > Janibacter)
Derived from the reference map by orthology, which does not show that the pathway is active here.
Class: Metabolism > Energy metabolism

Sulfur is an essential element for life and the metabolism of organic sulfur compounds plays an important role in the global sulfur cycle. Sulfur occurs in various oxidation states ranging from +6 in sulfate to -2 in sulfide (H2S). Sulfate reduction can occur in both an energy consuming assimilatory pathway and an energy producing dissimilatory pathway. The assimilatory pathway, which is found in a wide range of organisms, produces reduced sulfur compounds for the biosynthesis of S-containing amino acids and does not lead to direct excretion of sulfide. In the dissimilatory pathway, which is restricted to obligatory anaerobic bacterial and archaeal lineages, sulfate (or sulfur) is the terminal electron acceptor of the respiratory chain producing large quantities of inorganic sulfide. Both pathways start from the activation of sulfate by reaction with ATP to form adenylyl sulfate (APS). In the assimilatory pathway APS is converted to 3'-phosphoadenylyl sulfate (PAPS) and then reduced to sulfite, and sulfite is further reduced to sulfide by the assimilatory sulfite reductase. In the dissimilatory pathway APS is directly reduced to sulfite, and sulfite is further reduced to sulfide by the dissimilatory sulfite reductase. The capacity for oxidation of sulfur is quite widespread among bacteria and archaea, comprising phototrophs and chemolithoautotrophs. The SOX (sulfur-oxidation) system is a well-known sulfur oxidation pathway and is found in both photosynthetic and non-photosynthetic sulfur-oxidizing bacteria. Green sulfur bacteria and purple sulfur bacteria carry out anoxygenic photosynthesis with reduced sulfur compounds such as sulfide and elemental sulfur, as well as thiosulfate (in some species with the SOX system), as the electron donor for photoautotrophic growth. In some chemolithoautotrophic sulfur oxidizers (such as Thiobacillus denitrificans), it has been suggested that dissimilatory sulfur reduction enzymes operate in the reverse direction, forming a sulfur oxidation pathway from sulfite to APS and then to sulfate.

[Cysteine biosynthesis, serine => cysteine (module M00021, complete in this genome)]
1. L-Serine => O-Acetyl-L-serine. L-Serine + Acetyl-CoA <=> O-Acetyl-L-serine + CoA (R00586, EC 2.3.1.30). Catalysed by serine O-acetyltransferase: cysE (O9K63_09830).
2. O-Acetyl-L-serine + Hydrogen sulfide => L-Cysteine. O-Acetyl-L-serine + Hydrogen sulfide <=> L-Cysteine + Acetate (R00897, EC 2.5.1.47). Catalysed by cysteine synthase: cysK (O9K63_09835).

[Assimilatory sulfate reduction, sulfate => H2S (module M00176, partly present)]
1. Sulfate <=> Adenylyl sulfate. ATP + Sulfate <=> Diphosphate + Adenylyl sulfate (R00529, EC 2.7.7.4). Catalysed by sulfate adenylyltransferase subunit 1: O9K63_00415, O9K63_16755; sulfate adenylyltransferase subunit 2: cysD (O9K63_00410), cysD (O9K63_16750).
2. Adenylyl sulfate => 3'-Phosphoadenylyl sulfate. Reaction R00509. No gene is listed for this step.
3. 3'-Phosphoadenylyl sulfate => Sulfite. Thioredoxin + 3'-Phosphoadenylyl sulfate <=> Thioredoxin disulfide + Sulfite + Adenosine 3',5'-bisphosphate (R02021, EC 1.8.4.8). Catalysed by phosphoadenosine phosphosulfate reductase: O9K63_05025.
4. Sulfite <=> Hydrogen sulfide. Hydrogen sulfide + 6 Oxidized ferredoxin + 3 H2O <=> Sulfite + 6 Reduced ferredoxin + 6 H+ (R00859, EC 1.8.7.1). Catalysed by sulfite reductase (ferredoxin): O9K63_05030.

[Further reactions]
Thiosulfate => Tetrathionate. 2 Thiosulfate + Decylubiquinone <=> Tetrathionate + Decylubiquinol (R07177, EC 1.8.5.2). Catalysed by thiosulfate dehydrogenase (quinone) large subunit: O9K63_10590.
3'-Phosphoadenylyl sulfate => Adenylyl sulfate. 3'-Phosphoadenylyl sulfate + H2O <=> Adenylyl sulfate + Orthophosphate (R00508, EC 3.1.3.7). Catalysed by 3'(2'), 5'-bisphosphate nucleotidase: O9K63_00395, O9K63_16735.
Sulfite => Sulfate. Sulfite + H2O + 2 Ferricytochrome c <=> Sulfate + 2 Ferrocytochrome c + 2 H+ (R00528, EC 1.8.2.1). Catalysed by sulfite dehydrogenase (cytochrome) subunit A: O9K63_03095.
O-Succinyl-L-homoserine + Hydrogen sulfide => Succinate + L-Homocysteine. O-Succinyl-L-homoserine + Hydrogen sulfide <=> L-Homocysteine + Succinate (R01288, EC 2.5.1.48, 2.5.1.-). Catalysed by cystathionine gamma-synthase: O9K63_01235, O9K63_08450; O-succinylhomoserine sulfhydrylase: O9K63_05930.
Hydrogen sulfide => Polysulfide. n Hydrogen sulfide + n Quinone <=> Polysulfide + n Hydroquinone (R10152, EC 1.8.5.4). Catalysed by sulfide:quinone oxidoreductase: O9K63_11840.
Thiosulfate => Sulfite. Thiosulfate + Cyanide ion <=> Sulfite + Thiocyanate (R01931, EC 2.8.1.1). Catalysed by thiosulfate/3-mercaptopyruvate sulfurtransferase: O9K63_06125.
L-Homoserine => O-Succinyl-L-homoserine. Succinyl-CoA + L-Homoserine <=> CoA + O-Succinyl-L-homoserine (R01777, EC 2.3.1.46). Catalysed by homoserine O-acetyltransferase/O-succinyltransferase: O9K63_02220.
Alkanesulfonate => Sulfite. Alkanesulfonate + Reduced FMN + Oxygen <=> Aldehyde + FMN + Sulfite + H2O (R07210, EC 1.14.14.5). Catalysed by FMN reductase: O9K63_12960.
Dimethyl sulfone => Methanesulfonic acid. Dimethyl sulfone + 2 Reduced FMN + 2 Oxygen <=> Methanesulfonic acid + Formaldehyde + 2 FMN + 2 H2O (R10203, EC 1.14.14.35). Catalysed by dimethylsulfone monooxygenase: sfnG (O9K63_04685).
Methanesulfonic acid => Sulfite. Methanesulfonic acid + Reduced FMN + Oxygen <=> FMN + Sulfite + H2O + Formaldehyde (R10206, EC 1.14.14.34, 1.14.14.5). Catalysed by FMN reductase: O9K63_12960.

[Compounds on the reference map, across all species]
Acetate; Succinate; 3'-Phosphoadenylyl sulfate; Adenosine 3',5'-bisphosphate; Sulfate; L-Serine; L-Methionine; Acetaldehyde; Sulfur; Sulfite; L-Cysteine; L-Homocysteine; Propanoate; Adenylyl sulfate; Taurine; L-Homoserine; Hydrogen sulfide; Thiosulfate; Methanethiol; Acrylic acid; Dimethyl sulfide; Propenoyl-CoA; O-Acetyl-L-serine; 3-Hydroxypropanoate; O-Succinyl-L-homoserine; 4-Methylthio-2-oxobutanoic acid; Trithionate; Tetrathionate; S-Methyl-L-methionine; 2-(Methylthio)ethanesulfonate; S,S-Dimethyl-beta-propiothetin; 3-(Methylthio)propanoate; Dimethyl sulfone; Dimethyl sulfoxide; Methanesulfonic acid; Alkanesulfonate; S-Sulfanylglutathione; Polysulfide; 3-(Methylthio)propanoyl-CoA; 3-(Methylthio)acryloyl-CoA; (2R)-2-Hydroxy-4-(methylsulfanyl)butanoate; (2R)-4-(Dimethylsulfaniumyl)-2-hydroxybutanoate; Protein-trisulfide; 3-Aminopropyl(dimethyl)sulfanium; 3-Dimethylsulfoniopropionaldehyde

[Modules complete in this genome]
Cysteine biosynthesis, serine => cysteine (M00021)

[Related pathways]
Glycine, serine and threonine metabolism; Cysteine and methionine metabolism; Propanoate metabolism; Methane metabolism; Other carbon fixation pathways
